Organism: Oryza punctata
Source: OpunctataCyc enzyme list, placed on PMN pathways by enzyme name (computationally predicted pathway/genome database)

Steps:
1. sulfite + dioxygen + H2O => hydrogen peroxide + sulfate (EC 1.8.3.1)
   enzyme: sulfite oxidase, encoded by OPUNC08G19590, OPUNC12G09690

Genes (2): OPUNC08G19590, OPUNC12G09690

The pathway described above is: sulfite oxidation IV

Identifier: PWY-5326
Pathway class: Sulfite Oxidation
Evidence in the reference record: computational

Summary (from the reference record of this pathway):
General background: Sulfite is generated endogenously by the metabolism of sulfur-containing amino acids such as methionine and cysteine. In addition, sulfite is formed from sulfur dioxide, an environmental pollutant, and is provided exogenously, either as a constituent of certain fruits, or as a preservative in dried fruits, vegetables and wine [PMID 8586770] [PMID 16407262]. Sulfite in excess will cause damage to the organism, by breaking disulfide bridges (sulfitolysis), forming metabolic inhibitors such as hydroxysulfonates and interfere with the availability of essential cations required for nutrition. About the pathway: Sulfite oxidation is different in plants and animals. In vertebrates the role of sulfite oxidation lays in the detoxification of sulfite derived from the decomposition of sulfur-containing amino acids. Plants assimilate sulfur by reducing sulfate via sulfite to sulfide to form cysteine. One major point is the different location of sulfite oxidase (SO). The enzyme is found in vertebrates in the mitochondria whereas the plant SO has been localized to the peroxisome [PMID 15653809]. Sulfite oxidation constitutes a converse pathway to sulfate assimilation which has been found in chloroplasts. Therefore, peroxisomal sulfite detoxification solves the problem of having two counteracting pathways in the same cell compartment [PMID 16307306]. In contrast to its animal counterpart SO lacks the heme domain, hence being the only known Mo enzyme that possesses no other redox-active centers [PMID 11598126]. It has been demonstrated that the reaction catalyzed by sulfite oxidase involves the conversion of molecular oxygen into hydrogen peroxide [PMID 16407262]. While sulfite produced during the process of sulfate assimilation is fast converted into sulfide, SO has been discussed to serve as 'safety valve' to detoxify increased levels of sulfite [PMID 16307306] which would be harmful to plants. Under such conditions (high sulfite concentration) the catalase in the peroxisomes is inhibited and excess hydrogen peroxide adds sulfite oxidizing capacities in a non-enzymatically way, hence both enzymatic and non-enzymatic steps are involved in the sulfite oxidation in plants [PMID 16407262].
